# RNA biosynthesis > RNA polymerase II-dependent transcription > transcription termination > R-loop removal > R-loop reader protein (ALBA1/2)

Organism: Fragaria vesca
Source: MapMan bin assignment (PLAZA 5.0)

Genes assigned to this bin (4):
- FvH4_5g27661
- FvH4_6g30150
- FvH4_6g02590
- FvH4_2g29410

Identifier: 15.3.6.2.1
Parent bin: RNA biosynthesis > RNA polymerase II-dependent transcription > transcription termination > R-loop removal
